Lysine biosynthesis in Pseudooceanicola batsensis HTCC2597
Subsystem of EMBL GEMs Pseudooceanicola batsensis HTCC2597, a genome-scale metabolic model of Pseudooceanicola batsensis HTCC2597. It holds 3 reactions and 2 genes.
The model file names no subsystems; reactions are grouped by the subsystem or pathway that their identifiers have in BiGG, VMH, KEGG or MetaCyc, so a group may be only a fragment of its pathway.

1. L-2,3,4,5-tetrahydrodipicolinate N2-acetyltransferase, EC 2.3.1.89
   Acetyl-CoA + H2O + 2,3,4,5-Tetrahydrodipicolinate => CoA + N-Acetyl-L-2-amino-6-oxopimelate  (cytosol)
   Genes: WP_009805347.1

2. E N-acetyl-L,L-diaminopimelate aminotransferase, EC 2.6.1.-
   L-Glutamate + N-Acetyl-L-2-amino-6-oxopimelate <=> 2-Oxoglutarate + N6-Acetyl-LL-2,6-diaminoheptanedioate  (cytosol)
   Genes: WP_009805522.1

3. N-acetyl-L,L-diaminopimelate deacetylase, EC 3.5.1.47
   H2O + N6-Acetyl-LL-2,6-diaminoheptanedioate <=> LL-2,6-Diaminoheptanedioate + Acetate  (cytosol)